MapMan bin: Protein biosynthesis > ribosome biogenesis > large ribosomal subunit (LSU) > LSU proteome > component eL31
Species: Beta vulgaris subsp. vulgaris
Database: MapMan bin assignment (MapMan store resource 534)
Identifier: 17.1.2.1.34
Parent bin: Protein biosynthesis > ribosome biogenesis > large ribosomal subunit (LSU) > LSU proteome

Genes assigned to this bin (1):
- bv4_079270_tmfk
